MapMan bin: Protein homeostasis > protein quality control > ER Quality Control (ERQC) machinery > BiP chaperone system > ERdj3B-BiP-SDF2 chaperone complex > component SDF2
Species: Cenchrus purpureus
Database: MapMan bin assignment (PLAZA 5.0)
Identifier: 19.1.1.2.1.3
Parent bin: Protein homeostasis > protein quality control > ER Quality Control (ERQC) machinery > BiP chaperone system > ERdj3B-BiP-SDF2 chaperone complex

Genes assigned to this bin (5):
GWHGAORA036327, GWHGAORA002076, GWHGAORA002030, GWHGAORA036494, GWHGAORA012410
